Glycerol degradation via glycerol kinase pathway in Bradyrhizobium uaiense

Class: Polyol metabolism. Proteins placed by automatic annotation (unreviewed entries).

Sub-pathway: sn-glycerol 3-phosphate from glycerol
Step 1 of 1: glycerol kinase (EC 2.7.1.30). Genes: glpK (FNJ47_11130, A0A6P1BFJ2)
  glycerol + ATP = sn-glycerol 3-phosphate + ADP + H(+) [RHEA:21644]
